Organism: Xanthobacter tagetidis. Proteins placed by automatic annotation (unreviewed entries).

Sub-pathway: N-formimidoyl-L-glutamate from L-histidine
Step 1 of 3: histidine ammonia-lyase (EC 4.3.1.3). Genes: hutH (D9R14_13955, A0A3L7ABS4)
  L-histidine = trans-urocanate + NH4(+) [RHEA:21232]
Step 2 of 3: urocanate hydratase (EC 4.2.1.49). Genes: hutU (D9R14_13945, A0A3L7A9T5)
  4-imidazolone-5-propanoate = trans-urocanate + H2O [RHEA:13101]
Step 3 of 3: imidazolonepropionase (EC 3.5.2.7). Genes: hutI (D9R14_13960, A0A3L7A9W1)
  4-imidazolone-5-propanoate + H2O = N-formimidoyl-L-glutamate [RHEA:23660]

Pathway: L-histidine degradation into L-glutamate (amino-acid degradation) in Xanthobacter tagetidis.
